# Multi-process regulation > circadian clock system > evening element regulation > transcriptional co-activator (LNK)

Organism: Triticum turgidum
Source: MapMan bin assignment (PLAZA 5.0)

Genes assigned to this bin (3):
- TRITD3Av1G109260
- TRITD3Bv1G108050
- TRITD4Av1G112820

Identifier: 27.1.6.1
Parent bin: Multi-process regulation > circadian clock system > evening element regulation
